S-adenosyl-L-methionine biosynthesis in Cellulomonas triticagri

Class: Amino-acid biosynthesis. Proteins placed by automatic annotation (unreviewed entries).

Sub-pathway: S-adenosyl-L-methionine from L-methionine
Step 1 of 1: methionine adenosyltransferase (EC 2.5.1.6). Genes: metK (EBM89_05755, A0A3M2JGD7)
  L-methionine + ATP + H2O = S-adenosyl-L-methionine + phosphate + diphosphate [RHEA:21080]
